3-deoxy-D-manno-octulosonate biosynthesis in Pontibaca methylaminivorans

Class: Carbohydrate biosynthesis. Proteins placed by automatic annotation (unreviewed entries).

Sub-pathway: 3-deoxy-D-manno-octulosonate from D-ribulose 5-phosphate
Step 2 of 3: 3-deoxy-8-phosphooctulonate synthase (EC 2.5.1.55). Genes: kdsA (SAMN05421849_1247, A0A1R3WQ61)
  D-arabinose 5-phosphate + phosphoenolpyruvate + H2O = 3-deoxy-alpha-D-manno-2-octulosonate-8-phosphate + phosphate [RHEA:14053]
